A KEGG organism pathway
Organism: Kwoniella europaea (Eukaryotes > Fungi > Basidiomycetes > Tremellomycetes)
Projected from a reference pathway through KEGG orthologs, so not all of it need apply to this organism.

[Genes]
  V865_000304 (91099108): (RefSeq) 5S ribosomal RNA [K01981]
  V865_001573 (91100377): (RefSeq) 5S ribosomal RNA [K01981]
  V865_002244 (91101048): (RefSeq) 5S ribosomal RNA [K01981]
  V865_002353 (91101157): (RefSeq) 5S ribosomal RNA [K01981]
  V865_003444 (91102248): (RefSeq) 5S ribosomal RNA [K01981]
  V865_004342 (91103143): (RefSeq) 5S ribosomal RNA [K01981]
  V865_006452 (91105253): (RefSeq) 5S ribosomal RNA [K01981]
  V865_007226 (91106027): (RefSeq) 5S ribosomal RNA [K01981]
  V865_001488 (91100292): (RefSeq) 40S ribosomal protein S0 [K02998]
  V865_006277 (91105078): (RefSeq) ribosomal protein S5 [K02981]
  V865_000834 (91099638): (RefSeq) 40S ribosomal protein S3 [K02985]
  V865_008011 (91106812): (RefSeq) 40S ribosomal protein S1 [K02984]
  V865_005372 (91104173): (RefSeq) 40S ribosomal protein S4-A [K02987]
  V865_004106 (91102908): (RefSeq) 40S ribosomal protein S5 [K02989]
  V865_002965 (91101769): (RefSeq) uncharacterized protein [K02991]
  V865_001841 (91100645): (RefSeq) uncharacterized protein [K02993]
  V865_001991 (91100795): (RefSeq) ribosomal protein S8.e [K02995]
  V865_002320 (91101124): (RefSeq) 40S ribosomal protein S9 [K02997]
  V865_005000 (91103801): (RefSeq) uncharacterized protein [K02947]
  V865_006459 (91105260): (RefSeq) 40S ribosomal protein S11 [K02949]
  V865_004082 (91102884): (RefSeq) uncharacterized protein [K02951]
  V865_002964 (91101768): (RefSeq) 40S ribosomal protein S13 [K02953]
  V865_004958 (91103759): (RefSeq) 40S ribosomal protein S14 [K02955]
  V865_004578 (91103379): (RefSeq) 40S ribosomal protein S15 [K02958]
  V865_004199 (91103001): (RefSeq) 40S ribosomal protein S22-A [K02957]
  V865_008201 (91107002): (RefSeq) 40S ribosomal protein S16 [K02960]
  V865_002949 (91101753): (RefSeq) 40S ribosomal protein S17-A [K02962]
  V865_005458 (91104259): (RefSeq) 40S ribosomal protein S18 [K02964]
  V865_003564 (91102367): (RefSeq) uncharacterized protein [K02966]
  V865_003911 (91102713): (RefSeq) 40S ribosomal protein S20 [K02969]
  V865_003104 (91101908): (RefSeq) uncharacterized protein [K02971]
  V865_001980 (91100784): (RefSeq) 40S ribosomal protein S23 [K02973]
  V865_003376 (91102180): (RefSeq) uncharacterized protein [K02974]
  V865_002366 (91101170): (RefSeq) uncharacterized protein [K02975]
  V865_005849 (91104650): (RefSeq) 40S ribosomal protein S26 [K02976]
  V865_002416 (91101220): (RefSeq) 40S ribosomal protein S27 [K02978]
  V865_002918 (91101722): (RefSeq) ubiquitin-40S ribosomal protein S27a [K02977]
  V865_006867 (91105668): (RefSeq) guanine nucleotide-binding protein subunit beta-like protein [K14753]
  V865_003395 (91102199): (RefSeq) uncharacterized protein [K02967]
  V865_007998 (91106799): (RefSeq) uncharacterized protein [K02986]
  V865_005124 (91103925): (RefSeq) uncharacterized protein [K02988]
  V865_000543 (91099347): (RefSeq) ribosomal protein S6 [K02990]
  V865_003885 (91102687): (RefSeq) uncharacterized protein [K02992]
  V865_006692 (91105493): (RefSeq) uncharacterized protein [K02994]
  V865_000287 (91099091): (RefSeq) uncharacterized protein [K02996]
  V865_002054 (91100858): (RefSeq) ribosomal protein S10 [K02946]
  V865_001704 (91100508): (RefSeq) uncharacterized protein [K02948]
  V865_006231 (91105032): (RefSeq) ribosomal protein S12 [K02950]
  V865_001405 (91100209): (RefSeq) uncharacterized protein [K02952]
  V865_006488 (91105289): (RefSeq) uncharacterized protein [K02954]
  V865_006432 (91105233): (RefSeq) uncharacterized protein [K02956]
  V865_007160 (91105961): (RefSeq) ribosomal protein S16 [K02959]
  V865_007394 (91106195): (RefSeq) uncharacterized protein [K02961]
  V865_001336 (91100140): (RefSeq) ribosomal protein S18 [K02963]
  V865_004008 (91102810): (RefSeq) uncharacterized protein [K02965]
  V865_002969 (91101773): (RefSeq) uncharacterized protein [K17402]
  V865_004431 (91103232): (RefSeq) uncharacterized protein [K17408]
  V865_002248 (91101052): (RefSeq) uncharacterized protein [K17411]
  V865_004486 (91103287): (RefSeq) uncharacterized protein [K27290]
  V865_008616 (91107417): (RefSeq) uncharacterized protein [K17417]
  V865_004010 (91102812): (RefSeq) 60S ribosomal protein L3 [K02925]
  V865_005605 (91104406): (RefSeq) uncharacterized protein [K02930]
  V865_003591 (91102394): (RefSeq) uncharacterized protein [K02932]
  V865_000673 (91099477): (RefSeq) uncharacterized protein [K02934]
  V865_006546 (91105347): (RefSeq) uncharacterized protein [K02937]
  V865_006740 (91105541): (RefSeq) uncharacterized protein [K02936]
  V865_004053 (91102855): (RefSeq) 60S ribosomal protein L2-A [K02938]
  V865_000762 (91099566): (RefSeq) uncharacterized protein [K02940]
  V865_008316 (91107117): (RefSeq) 60S ribosomal protein L10 [K02866]
  V865_000571 (91099375): (RefSeq) 60S ribosomal protein L1-A [K02865]
  V865_006381 (91105182): (RefSeq) 60S ribosomal protein L11 [K02868]
  V865_006790 (91105591): (RefSeq) 60S ribosomal protein L12 [K02870]
  V865_007786 (91106587): (RefSeq) uncharacterized protein [K02873]
  V865_007808 (91106609): (RefSeq) ribosomal protein L13 [K02872]
  V865_005651 (91104452): (RefSeq) uncharacterized protein [K02875]
  V865_006789 (91105590): (RefSeq) 60S ribosomal protein L15-A [K02877]
  V865_003394 (91102198): (RefSeq) ribosomal protein L22 [K02880]
  V865_002877 (91101681): (RefSeq) uncharacterized protein [K02883]
  V865_005642 (91104443): (RefSeq) uncharacterized protein [K02882]
  V865_001837 (91100641): (RefSeq) uncharacterized protein [K02885]
  V865_002319 (91101123): (RefSeq) uncharacterized protein [K02889]
  V865_002711 (91101515): (RefSeq) uncharacterized protein [K02891]
  V865_004109 (91102911): (RefSeq) 60S ribosomal protein L23 [K02894]
  V865_003481 (91102284): (RefSeq) 60S ribosomal protein L25 [K02893]
  V865_002634 (91101438): (RefSeq) uncharacterized protein [K02896]
  V865_005368 (91104169): (RefSeq) uncharacterized protein [K02896]
  V865_007959 (91106760): (RefSeq) 60S ribosomal protein L26 [K02898]
  V865_006490 (91105291): (RefSeq) uncharacterized protein [K02901]
  V865_008332 (91107133): (RefSeq) uncharacterized protein [K02900]
  V865_007912 (91106713): (RefSeq) uncharacterized protein [K02903]
  V865_000973 (91099777): (RefSeq) uncharacterized protein [K02908]
  V865_006655 (91105456): (RefSeq) uncharacterized protein [K02910]
  V865_007821 (91106622): (RefSeq) uncharacterized protein [K02912]
  V865_006651 (91105452): (RefSeq) uncharacterized protein [K02915]
  V865_006534 (91105335): (RefSeq) uncharacterized protein [K02918]
  V865_004879 (91103680): (RefSeq) uncharacterized protein [K02917]
  V865_000266 (91099070): (RefSeq) uncharacterized protein [K02920]
  V865_003545 (91102348): (RefSeq) 60S ribosomal protein L37 [K02922]
  V865_008055 (91106856): (RefSeq) 60S ribosomal protein L37a [K02921]
  V865_006741 (91105542): (RefSeq) uncharacterized protein [K02923]
  V865_006085 (91104886): (RefSeq) 60S ribosomal protein [K02924]
  V865_001083 (91099887): (RefSeq) ubiquitin-60S ribosomal protein L40 [K02927]
  V865_005457 (91104258): (RefSeq) 60S ribosomal protein L44 [K02929]
  V865_000031 (91098835): (RefSeq) uncharacterized protein [K02941]
  V865_006547 (91105348): (RefSeq) 60S acidic ribosomal protein P1 [K02942]
  V865_005122 (91103923): (RefSeq) 60S acidic ribosomal protein P2 [K02943]
  V865_005158 (91103959): (RefSeq) uncharacterized protein [K02863]
  V865_002594 (91101398): (RefSeq) uncharacterized protein [K02886]
  V865_002315 (91101119): (RefSeq) 50S ribosomal protein L3 [K02906]
  V865_008199 (91107000): (RefSeq) 50S ribosomal protein L4 [K02926]
  V865_003847 (91102649): (RefSeq) uncharacterized protein [K02931]
  V865_002425 (91101229): (RefSeq) uncharacterized protein [K02933]
  V865_008050 (91106851): (RefSeq) uncharacterized protein [K02864]
  V865_001486 (91100290): (RefSeq) ribosomal protein L11 [K02867]
  V865_004966 (91103767): (RefSeq) ribosomal protein L7/L12 [K02935]
  V865_008252 (91107053): (RefSeq) ribosomal protein L13 [K02871]
  V865_001624 (91100428): (RefSeq) ribosomal protein L15 [K02876]
  V865_003137 (91101941): (RefSeq) ribosomal protein L17 [K02879]
  V865_003855 (91102657): (RefSeq) ribosomal protein L19 [K02884]
  V865_000517 (91099321): (RefSeq) uncharacterized protein [K02890]
  V865_005697 (91104498): (RefSeq) uncharacterized protein [K02892]
  V865_004094 (91102896): (RefSeq) uncharacterized protein [K02895]
  V865_005380 (91104181): (RefSeq) 54S ribosomal protein L27, mitochondrial [K02899]
  V865_000572 (91099376): (RefSeq) uncharacterized protein [K02902]
  V865_003881 (91102683): (RefSeq) ribosomal protein L32 [K02911]
  V865_000751 (91099555): (RefSeq) uncharacterized protein [K02914]
  V865_004426 (91103227): (RefSeq) ribosomal protein L35 [K02916]
  V865_004245 (91103047): (RefSeq) 50S ribosomal protein L36 [K02919]
  V865_001318 (91100122): (RefSeq) uncharacterized protein [K17421]
  V865_008621 (91107422): (RefSeq) uncharacterized protein [K17422]
  V865_001773 (91100577): (RefSeq) uncharacterized protein [K17424]
  V865_007505 (91106306): (RefSeq) uncharacterized protein [K17425; EC 3.1.26.-]
  V865_007427 (91106228): (RefSeq) uncharacterized protein [K17427]
  V865_001709 (91100513): (RefSeq) uncharacterized protein [K17428]
  V865_003640 (91102443): (RefSeq) uncharacterized protein [K17430]
  V865_005738 (91104539): (RefSeq) uncharacterized protein [K17435]
  V865_001966 (91100770): (RefSeq) uncharacterized protein [K17439]
  V865_000520 (91099324): (RefSeq) uncharacterized protein [K17440]

The pathway described above: Ribosome - Kwoniella europaea
KEGG pathway ker03010
Class: Genetic Information Processing > Translation
